EMBL GEMs Carnobacterium divergens DSM 20623 66: Exchange and demand reactions
Organism: Carnobacterium divergens DSM 20623 66
142 reactions.

Boundary reactions, extracellular space, both ways: D-Glucose; H2O; H+; 2 Hydroxymethyl phenol; 2-Phosphoglycolate; L-Leucine; 3'-AMP; 3'-cmp; 3'-GMP; 3'-UMP; L-Alanine; Chloride; Dextrin; L-Arabinose; L Arabinitol; 4-Aminobutanoate; Acetaldehyde; N-Acetyl-D-glucosamine; Choline; Phosphate; Riboflavin; R Acetoin; Ammonium; D-Alanyl-D-alanine; L-Cysteine; D-Alanine; L-Glutamine; L-Threonine; L-Arginine; Allantoin; Cys-Gly; Maltose; D Arabinose; Fe3+; Arbutin; L-Lysine; Ornithine; Potassium; L-Proline; Cellobiose; Methanol; Alpha Methyl D glucoside; Beta Methylglucoside; Butyrate (n-C4:0); Calcium; 1,5-Diaminopentane; Cellulose (n=6 repeating units); Magnesium; Mn2+; Co2+; Zinc; Succinate; Formate; CO2; Coenzyme A; L-Carnitine; Cytosine; Cu2+; O2; L-Glutamate; Cytidine; Diacetyl; Deoxycytidine; Deoxyribose; D-Galacturonate; D-Fructose 6-phosphate; Formaldehyde; Fe2+; Folate; D-Fructose; D-Glucose 6-phosphate; D-Galactose; D-Glucosamine 6-phosphate; D-Glucosamine; Reduced glutathione; D-Gluconate; D Gluconate; D-Glucuronate; Glycerol 3-phosphate; D-Glyceraldehyde; Glycine betaine; Glycolate; Glycerol; Oxidized glutathione; Hydrogen peroxide; Guanine; Hydrogen sulfide; Protoheme; L-Histidine; 4-Hydroxyphenylacetate; Hydroquinone; Hypoxanthine; L-Isoleucine; Myo-Inositol; Lactose; Maltoheptaose; D-Mannose 6-phosphate; Two linked disacharide pentapeptide murein units (uncrosslinked, middle of chain); Two disacharide linked murein units, pentapeptide crosslinked tetrapeptide (A2pm->D-ala) (middle of chain); Two disacharide linked murein units, pentapeptide corsslinked tripeptide (A2pm->A2pm) (middle of chain); Three linked disacharide pentapeptide murein units (uncrosslinked, middle of chain); Three disacharide linked murein units (pentapeptide crosslinked tetrapeptide (A2pm->D-ala) tetrapeptide corsslinked tetrapeptide (A2pm->D-ala)) (middle of chain); Two disacharide linked murein units, tetrapeptide corsslinked tetrapeptide (A2pm->D-ala) (middle of chain); Three disacharide linked murein units (tetrapeptide crosslinked tetrapeptide (A2pm->D-ala) & tetrapeptide corsslinked tetrapeptide (A2pm->D-ala)) (middle of chain); Two linked disacharide pentapeptide and tetrapeptide murein units (uncrosslinked, middle of chain); Two linked disacharide tetrapeptide murein units (uncrosslinked, middle of chain); Two linked disacharide tetrapeptide and tripeptide murein units (uncrosslinked, middle of chain); Two linked disacharide pentapeptide and tripeptide murein units (uncrosslinked, middle of chain); L-Methionine; L Methionine S oxide; L methionine R oxide; Undecaprenyl-diphospho-N-acetylmuramoyl-(N-acetylglucosamine)-L-ala-D-glu-meso-2,6-diaminopimeloyl-D-ala-D-ala; Undecaprenyl diphosphate; NMN; Nitrite; UMP; Nitrate; Uridine; Phthiocerol dimycocerosate A (Mtb); (R)-Pantothenate; Putrescine; Sulfate; Urate; L-Tryptophan; L-Valine; Raffinose; Ribitol; Spermidine; Urea; D-Ribose; Salicin; Sulfur; Sucrose; Thiamin; Thymidine; Trehalose; Undecaprenyl phosphate; Uracil; Xanthine.
Boundary reactions, cytosol, leaves the system: 5'-deoxyribose; 4-hydroxy-5-methyl-3(2H)-furanone; Lipoate (protein bound).